Oxidoreductases: acting on superoxide as acceptor (EC 1.15) in the metabolic network seed_Seed214092_1 of Yersinia pestis

- superoxide:superoxide oxidoreductase (rxn00206): 2 superoxide + 2 H(+) => H2O2 + O2 [cytoplasm]. Genes: peg.2438 or peg.3353 or peg.4004. EC 1.15.1.1
